MapMan bin: Solute transport > channels > VIC superfamily > cyclic nucleotide-gated cation channel (CNGC)
Species: Sequoiadendron giganteum
Database: MapMan bin assignment (PLAZA 5.0)
Identifier: 24.3.2.4
Parent bin: Solute transport > channels > VIC superfamily

Genes assigned to this bin (14):
SEGI_02916, SEGI_04819, SEGI_05142, SEGI_07559, SEGI_14137, SEGI_14384, SEGI_14703, SEGI_18810, SEGI_20140, SEGI_24873, SEGI_25446, SEGI_28291, SEGI_31261, SEGI_39681
